Organism: Vanilla planifolia
Source: MapMan bin assignment (PLAZA 5.0)

Nuclear-encoded organellar (3):
HPP92_019137, HPP92_019133, HPP92_020585

Plastid-encoded (PEP) complex (34):
HPP92_001060, HPP92_001147, HPP92_001892, HPP92_001893, HPP92_003572, HPP92_003575, HPP92_008493, HPP92_008494, HPP92_008699, HPP92_009502, HPP92_009503, HPP92_009911, HPP92_010213, HPP92_010776, HPP92_012610, HPP92_014289, HPP92_014728, HPP92_015996, HPP92_017073, HPP92_019917, HPP92_020186, HPP92_020853, HPP92_022055, HPP92_023265, HPP92_023300,
HPP92_024258, HPP92_024262, HPP92_025384, HPP92_025553, HPP92_028393, HPP92_028402, HPP92_028410, HPP92_028443, HPP92_028444

MapMan bin: RNA biosynthesis > organelle machinery > RNA polymerase activities
Identifier: 15.6.1
Parent bin: RNA biosynthesis > organelle machinery
Child terms with annotated genes: RNA biosynthesis > organelle machinery > RNA polymerase activities > nuclear-encoded organellar RNA polymerase (NEP) (3); RNA biosynthesis > organelle machinery > RNA polymerase activities > plastid-encoded RNA polymerase (PEP) complex (34)
